# Porphyrin metabolism - Pseudomonas tritici
KEGG pathway ptrt00860
Organism: Pseudomonas tritici (Prokaryotes > Bacteria > other Gammaproteobacteria > Pseudomonas)
Derived from the reference map by orthology, which does not show that the pathway is active here.
Class: Metabolism > Metabolism of cofactors and vitamins

## Heme biosynthesis, plants and bacteria, glutamate => heme (module M00121, complete in this genome)
Step 1: L-Glutamate => L-Glutamyl-tRNA(Glu). tRNA(Glu) + L-Glutamate + ATP <=> L-Glutamyl-tRNA(Glu) + Diphosphate + AMP (R05578, EC 6.1.1.17). Catalysed by glutamyl-tRNA synthetase: gltX (HU722_0019520).
Step 2: L-Glutamyl-tRNA(Glu) => (S)-4-Amino-5-oxopentanoate. L-Glutamyl-tRNA(Glu) + NADPH + H+ <=> (S)-4-Amino-5-oxopentanoate + tRNA(Glu) + NADP+ (R04109, EC 1.2.1.70). Catalysed by glutamyl-tRNA reductase: hemA (HU722_0004875).
Step 3: (S)-4-Amino-5-oxopentanoate => 5-Aminolevulinate. 5-Aminolevulinate <=> (S)-4-Amino-5-oxopentanoate (R02272, EC 5.4.3.8). Catalysed by glutamate-1-semialdehyde 2,1-aminomutase: HU722_0019980, hemL (HU722_0025920), HU722_0026215.
Step 4: 5-Aminolevulinate => Porphobilinogen. 2 5-Aminolevulinate <=> Porphobilinogen + 2 H2O (R00036, EC 4.2.1.24). Catalysed by porphobilinogen synthase: hemB (HU722_0011145), hemB (HU722_0028515).
Step 5: Porphobilinogen => Hydroxymethylbilane. 4 Porphobilinogen + H2O <=> Hydroxymethylbilane + 4 Ammonia (R00084, EC 2.5.1.61). Catalysed by hydroxymethylbilane synthase: hemC (HU722_0028620).
Step 6: Hydroxymethylbilane => Uroporphyrinogen III. Hydroxymethylbilane <=> Uroporphyrinogen III + H2O (R03165, EC 4.2.1.75). Catalysed by uroporphyrinogen-III synthase: HU722_0028615.
Step 7: Uroporphyrinogen III => Coproporphyrinogen III. Uroporphyrinogen III <=> Coproporphyrinogen III + 4 CO2 (R03197, EC 4.1.1.37). Catalysed by uroporphyrinogen decarboxylase: hemE (HU722_0002995).
Step 8: Coproporphyrinogen III => Protoporphyrinogen IX. Coproporphyrinogen III + Oxygen <=> Protoporphyrinogen IX + 2 CO2 + 2 H2O (R03220, EC 1.3.3.3). Catalysed by coproporphyrinogen III oxidase: hemF (HU722_0001125). Alternatively: Coproporphyrinogen III + 2 S-Adenosyl-L-methionine <=> Protoporphyrinogen IX + 2 CO2 + 2 L-Methionine + 2 5'-Deoxyadenosine (R06895, EC 1.3.98.3). Catalysed by oxygen-independent coproporphyrinogen III oxidase: hemN (HU722_0021520).
Step 9: Protoporphyrinogen IX => Protoporphyrin. Protoporphyrinogen IX + 3 Acceptor <=> Protoporphyrin + 3 Reduced acceptor (R12605, EC 1.3.99.-). Catalysed by protoporphyrinogen IX oxidase: hemJ (HU722_0026760).
Step 10: Protoporphyrin => Heme. Protoporphyrin + Fe2+ <=> Heme + 2 H+ (R00310, EC 4.98.1.1). Catalysed by protoporphyrin/coproporphyrin ferrochelatase: hemH (HU722_0004970).

## Cobalamin biosynthesis, cobyrinate a,c-diamide => cobalamin (module M00122, complete in this genome)
Step 1: Cob(II)yrinate a,c diamide => Adenosyl cobyrinate a,c diamide. 2 ATP + 2 Cob(II)yrinate a,c diamide + [Reduced NADPH---hemoprotein reductase] <=> 2 Triphosphate + 2 Adenosyl cobyrinate a,c diamide + [Oxidized NADPH---hemoprotein reductase] (R12184, EC 2.5.1.17). Catalysed by cob(I)alamin adenosyltransferase: HU722_0023520; cob(I)alamin adenosyltransferase: cobO (HU722_0021120).
Step 2: Adenosyl cobyrinate a,c diamide => Adenosyl cobyrinate hexaamide. Adenosyl cobyrinate a,c diamide + 4 L-Glutamine + 4 ATP + 4 H2O <=> Adenosyl cobyrinate hexaamide + 4 L-Glutamate + 4 Orthophosphate + 4 ADP (R05225, EC 6.3.5.10). Catalysed by adenosylcobyric acid synthase: HU722_0021095.
Step 3: Adenosyl cobyrinate hexaamide => Adenosyl cobinamide. ATP + Adenosyl cobyrinate hexaamide + (R)-1-Aminopropan-2-ol <=> ADP + Orthophosphate + Adenosyl cobinamide (R07302, EC 6.3.1.10). Catalysed by cobalamin biosynthesis protein CobC: cobD (HU722_0021100); adenosylcobinamide-phosphate synthase: cbiB (HU722_0021105).
Step 4: Adenosyl cobinamide => Adenosyl cobinamide phosphate. Adenosyl cobinamide + ATP <=> Adenosyl cobinamide phosphate + ADP (R05221, EC 2.7.1.156). Catalysed by adenosylcobinamide kinase / adenosylcobinamide-phosphate guanylyltransferase: cobU (HU722_0021090). Alternatively: Adenosyl cobinamide + GTP <=> Adenosyl cobinamide phosphate + GDP (R06558, EC 2.7.1.156). Catalysed by adenosylcobinamide kinase / adenosylcobinamide-phosphate guanylyltransferase: cobU.
Alternative to steps 3-4: Adenosyl cobyrinate hexaamide => Adenosyl cobinamide phosphate. Adenosyl cobyrinate hexaamide + D-1-Aminopropan-2-ol O-phosphate + ATP <=> Adenosyl cobinamide phosphate + ADP + Orthophosphate (R06529, EC 6.3.1.10). Catalysed by cobalamin biosynthesis protein CobC: cobD; adenosylcobinamide-phosphate synthase: cbiB.
Step 5: Adenosyl cobinamide phosphate => Adenosine-GDP-cobinamide. Adenosyl cobinamide phosphate + GTP <=> Adenosine-GDP-cobinamide + Diphosphate (R05222, EC 2.7.7.62). Catalysed by adenosylcobinamide kinase / adenosylcobinamide-phosphate guanylyltransferase: cobU.
Step 6: New starting compound: Dimethylbenzimidazole => N1-(5-Phospho-alpha-D-ribosyl)-5,6-dimethylbenzimidazole. Nicotinate D-ribonucleotide + Dimethylbenzimidazole <=> Nicotinate + N1-(5-Phospho-alpha-D-ribosyl)-5,6-dimethylbenzimidazole + H+ (R04148, EC 2.4.2.21). Catalysed by nicotinate-nucleotide--dimethylbenzimidazole phosphoribosyltransferase: cobT (HU722_0021085).
Step 7: N1-(5-Phospho-alpha-D-ribosyl)-5,6-dimethylbenzimidazole => alpha-Ribazole. N1-(5-Phospho-alpha-D-ribosyl)-5,6-dimethylbenzimidazole + H2O <=> alpha-Ribazole + Orthophosphate (R04594, EC 3.1.3.73). Catalysed by alpha-ribazole phosphatase: HU722_0021080.
Step 8: Adenosine-GDP-cobinamide + alpha-Ribazole => Cobamide coenzyme. Cobamide coenzyme + GMP <=> Adenosine-GDP-cobinamide + alpha-Ribazole (R05223, EC 2.7.8.26). Catalysed by adenosylcobinamide-GDP ribazoletransferase: HU722_0021075.

## Siroheme biosynthesis, glutamyl-tRNA => siroheme (module M00846, complete in this genome)
Step 1: L-Glutamyl-tRNA(Glu) => (S)-4-Amino-5-oxopentanoate. Reaction R04109 (hemA), as in step 2 of module M00121.
Step 2: (S)-4-Amino-5-oxopentanoate => 5-Aminolevulinate. Reaction R02272 (HU722_0019980, hemL, HU722_0026215), as in step 3 of module M00121.
Step 3: 5-Aminolevulinate => Porphobilinogen. Reaction R00036 (hemB), as in step 4 of module M00121.
Step 4: Porphobilinogen => Hydroxymethylbilane. Reaction R00084 (hemC), as in step 5 of module M00121.
Step 5: Hydroxymethylbilane => Uroporphyrinogen III. Reaction R03165 (HU722_0028615), as in step 6 of module M00121.
Step 6: Uroporphyrinogen III => Precorrin 2. 2 S-Adenosyl-L-methionine + Uroporphyrinogen III <=> 2 S-Adenosyl-L-homocysteine + Precorrin 2 (R03194, EC 2.1.1.107). Catalysed by uroporphyrin-III C-methyltransferase / precorrin-2 dehydrogenase / sirohydrochlorin ferrochelatase: cysG (HU722_0017840); uroporphyrin-III C-methyltransferase: cobA (HU722_0021740); uroporphyrin-III C-methyltransferase: HU722_0028610.
Step 7: Precorrin 2 => Sirohydrochlorin. Precorrin 2 + NAD+ <=> Sirohydrochlorin + NADH + H+ (R03947, EC 1.3.1.76). Catalysed by uroporphyrin-III C-methyltransferase / precorrin-2 dehydrogenase / sirohydrochlorin ferrochelatase: cysG.
Step 8: Sirohydrochlorin => Siroheme. Siroheme + 2 H+ <=> Fe2+ + Sirohydrochlorin (R02864, EC 4.99.1.4). Catalysed by uroporphyrin-III C-methyltransferase / precorrin-2 dehydrogenase / sirohydrochlorin ferrochelatase: cysG.

## Cobalamin biosynthesis, aerobic, uroporphyrinogen III => precorrin 2 => cobyrinate a,c-diamide (module M00925, partly present)
Step 1: Uroporphyrinogen III => Precorrin 2. Reaction R03194 (cysG, cobA, HU722_0028610), as in step 6 of module M00846.
Step 2: Precorrin 2 => Precorrin 3A. S-Adenosyl-L-methionine + Precorrin 2 <=> S-Adenosyl-L-homocysteine + Precorrin 3A + H+ (R03948, EC 2.1.1.130). Catalysed by precorrin-2/cobalt-factor-2 C20-methyltransferase: HU722_0003935.
Step 3: Precorrin 3A => Precorrin 3B. Precorrin 3A + Oxygen + NADH + H+ <=> Precorrin 3B + NAD+ + H2O (R05217, EC 1.14.13.83). Catalysed by precorrin-3B synthase: cobG (HU722_0003925).
Step 4: Precorrin 3B => Precorrin 4. S-Adenosyl-L-methionine + Precorrin 3B <=> S-Adenosyl-L-homocysteine + Precorrin 4 (R05180, EC 2.1.1.131). Catalysed by cobalt-precorrin 5A hydrolase / cobalt-factor III methyltransferase / precorrin-3B C17-methyltransferase: cobJ (HU722_0003940).
Step 5: Precorrin 4 => Precorrin 5. S-Adenosyl-L-methionine + Precorrin 4 <=> S-Adenosyl-L-homocysteine + Precorrin 5 (R05181, EC 2.1.1.133). Catalysed by precorrin-4/cobalt-precorrin-4 C11-methyltransferase: cobM (HU722_0013180).
Step 6: Precorrin 5 => Precorrin 6X. Precorrin 6X + Acetate + S-Adenosyl-L-homocysteine <=> Precorrin 5 + S-Adenosyl-L-methionine + H2O (R05219, EC 2.1.1.152). Catalysed by precorrin-6A synthase: cobF (HU722_0012260).
Step 7: Precorrin 6X => Precorrin 6Y. Precorrin 6Y + NADP+ <=> Precorrin 6X + NADPH + H+ (R05150, EC 1.3.1.54). Catalysed by precorrin-6A/cobalt-precorrin-6A reductase: HU722_0003915.
Step 8: Precorrin 6Y => Precorrin 8X. 2 S-Adenosyl-L-methionine + Precorrin 6Y <=> 2 S-Adenosyl-L-homocysteine + Precorrin 8X + CO2 (R05149, EC 2.1.1.132). Catalysed by precorrin-6B C5,15-methyltransferase / cobalt-precorrin-6B C5,C15-methyltransferase: HU722_0003920.
Step 9: Precorrin 8X <=> Hydrogenobyrinate (R05177, EC 5.4.99.61). Catalysed by precorrin-8X/cobalt-precorrin-8 methylmutase: HU722_0003930.
Step 10: Hydrogenobyrinate => Hydrogenobyrinate a,c diamide. Hydrogenobyrinate + 2 L-Glutamine + 2 ATP + 2 H2O <=> Hydrogenobyrinate a,c diamide + 2 Orthophosphate + 2 L-Glutamate + 2 ADP (R05224, EC 6.3.5.9). Catalysed by cobyrinic acid a,c-diamide synthase: HU722_0021115.
Step 11: Hydrogenobyrinate a,c diamide => Cob(II)yrinate a,c diamide. Hydrogenobyrinate a,c diamide + Cobalt ion + ATP + H2O <=> Cob(II)yrinate a,c diamide + Orthophosphate + ADP + H+ (R05227, EC 6.6.1.2). Catalysed by cobaltochelatase CobN: cobN (HU722_0013210).

## Cobalamin biosynthesis, anaerobic, uroporphyrinogen III => sirohydrochlorin => cobyrinate a,c-diamide (module M00924, partly present)
Step 1: Uroporphyrinogen III => Precorrin 2. Reaction R03194 (cysG, cobA, HU722_0028610), as in step 6 of module M00846.
Step 2: Precorrin 2 => Sirohydrochlorin. Reaction R03947 (cysG), as in step 7 of module M00846.
Step 3: Sirohydrochlorin => Cobalt-sirohydrochlorin. Reaction R05807. No gene is listed for this step.
Step 4: Cobalt-sirohydrochlorin => Cobalt-factor III. Cobalt-sirohydrochlorin + S-Adenosyl-L-methionine <=> Cobalt-factor III + S-Adenosyl-L-homocysteine (R05808, EC 2.1.1.151). Catalysed by precorrin-2/cobalt-factor-2 C20-methyltransferase: HU722_0003935.
Step 5: Cobalt-factor III => Cobalt-precorrin 4. S-Adenosyl-L-methionine + Cobalt-factor III + Reduced acceptor <=> S-Adenosyl-L-homocysteine + Cobalt-precorrin 4 + Acceptor (R11580, EC 2.1.1.272). Catalysed by cobalt-precorrin 5A hydrolase / cobalt-factor III methyltransferase / precorrin-3B C17-methyltransferase: cobJ.
Step 6: Cobalt-precorrin 4 => Cobalt-precorrin 5A. Cobalt-precorrin 4 + S-Adenosyl-L-methionine <=> Cobalt-precorrin 5A + S-Adenosyl-L-homocysteine (R05810, EC 2.1.1.271). Catalysed by precorrin-4/cobalt-precorrin-4 C11-methyltransferase: cobM.
Step 7: Cobalt-precorrin 5A => Cobalt-precorrin 5B. Cobalt-precorrin 5A + H2O <=> Cobalt-precorrin 5B + Acetaldehyde (R07772, EC 3.7.1.12). Catalysed by cobalt-precorrin 5A hydrolase: HU722_0013185; cobalt-precorrin 5A hydrolase / cobalt-factor III methyltransferase / precorrin-3B C17-methyltransferase: cobJ.
Step 8: Cobalt-precorrin 5B => Cobalt-precorrin 6. Reaction R07773. No gene is listed for this step.
Step 9: Cobalt-precorrin 6 => Cobalt-dihydro-precorrin 6. Cobalt-precorrin 6 + NADH + H+ <=> Cobalt-dihydro-precorrin 6 + NAD+ (R05812, EC 1.3.1.106). Catalysed by precorrin-6A/cobalt-precorrin-6A reductase: HU722_0003915.
Step 10: Cobalt-dihydro-precorrin 6 => Cobalt-precorrin 7. Cobalt-dihydro-precorrin 6 + S-Adenosyl-L-methionine <=> Cobalt-precorrin 7 + S-Adenosyl-L-homocysteine + CO2 (R07774, EC 2.1.1.196). Catalysed by precorrin-6B C5,15-methyltransferase / cobalt-precorrin-6B C5,C15-methyltransferase: HU722_0003920.
Step 11: Cobalt-precorrin 7 => Cobalt-precorrin 8. Cobalt-precorrin 7 + S-Adenosyl-L-methionine <=> Cobalt-precorrin 8 + S-Adenosyl-L-homocysteine (R07775, EC 2.1.1.289). Catalysed by precorrin-6B C5,15-methyltransferase / cobalt-precorrin-6B C5,C15-methyltransferase: HU722_0003920.
Step 12: Cobalt-precorrin 8 <=> Cobyrinate (R05814, EC 5.4.99.60). Catalysed by precorrin-8X/cobalt-precorrin-8 methylmutase: HU722_0003930.
Step 13: Cobyrinate => Cob(II)yrinate a,c diamide. Cobyrinate + 2 L-Glutamine + 2 ATP + 2 H2O <=> Cob(II)yrinate a,c diamide + 2 L-Glutamate + 2 ADP + 2 Orthophosphate (R05815, EC 6.3.5.11). Catalysed by cobyrinic acid a,c-diamide synthase: HU722_0021115.

## Further reactions
Coproporphyrin III => Fe-coproporphyrin III. Fe-coproporphyrin III + 2 H+ <=> Coproporphyrin III + Fe2+ (R11329, EC 4.99.1.9). Catalysed by protoporphyrin/coproporphyrin ferrochelatase: hemH.
Cob(I)yrinate a,c diamide => Adenosyl cobyrinate a,c diamide. Cob(I)yrinate a,c diamide + ATP <=> Adenosyl cobyrinate a,c diamide + Triphosphate (R05220, EC 2.5.1.17). Catalysed by cob(I)alamin adenosyltransferase: HU722_0023520; cob(I)alamin adenosyltransferase: cobO.
Uroporphyrinogen I => Coproporphyrinogen I. Uroporphyrinogen I <=> Coproporphyrinogen I + 4 CO2 (R04972, EC 4.1.1.37). Catalysed by uroporphyrinogen decarboxylase: hemE.
Protoporphyrin => Magnesium protoporphyrin. ATP + Protoporphyrin + Magnesium cation + H2O <=> ADP + Orthophosphate + Magnesium protoporphyrin + 2 H+ (R03877, EC 6.6.1.1). Catalysed by magnesium chelatase subunit I: HU722_0013215.
Fe2+ => Fe3+. Oxygen + 4 Fe2+ + 4 H+ <=> 4 Fe3+ + 2 H2O (R00078, EC 1.16.3.1). Catalysed by bacterioferritin: bfr (HU722_0026465), HU722_0003760, bfr (HU722_0006910).
Heme => Heme O. Heme + H2O + trans,trans-Farnesyl diphosphate <=> Heme O + Diphosphate (R07411, EC 2.5.1.141). Catalysed by heme o synthase: cyoE (HU722_0024425), cyoE (HU722_0001340).
Heme O => Heme A. Heme O + H2O + 2 Acceptor <=> Heme A + 2 Reduced acceptor (R07412, EC 1.17.99.9). Catalysed by heme a synthase: HU722_0001335.
Heme => Biliverdin-IX-delta + Fe2+. Heme + 3 Reduced acceptor + 3 Oxygen <=> Biliverdin-IX-delta + CO + Fe2+ + 3 Acceptor + 3 H2O (R11816, EC 1.14.99.58). Catalysed by heme oxygenase (biliverdin-IX-beta and delta-forming): HU722_0023710; heme oxygenase (biliverdin-IX-beta and delta-forming): HU722_0023795.
Heme => Biliverdin-IX-beta + Fe2+. Heme + 3 Reduced acceptor + 3 Oxygen <=> Biliverdin-IX-beta + CO + Fe2+ + 3 Acceptor + 3 H2O (R11817, EC 1.14.99.58). Catalysed by heme oxygenase (biliverdin-IX-beta and delta-forming): HU722_0023710; heme oxygenase (biliverdin-IX-beta and delta-forming): HU722_0023795.
Cob(I)alamin => Cobamide coenzyme. ATP + Cob(I)alamin <=> Triphosphate + Cobamide coenzyme (R01492, EC 2.5.1.17). Catalysed by cob(I)alamin adenosyltransferase: HU722_0023520; cob(I)alamin adenosyltransferase: cobO.
Cobinamide => Adenosyl cobinamide. ATP + Cobinamide <=> Triphosphate + Adenosyl cobinamide (R07268, EC 2.5.1.17). Catalysed by cob(I)alamin adenosyltransferase: HU722_0023520; cob(I)alamin adenosyltransferase: cobO.

## Modules complete in this genome
Heme biosynthesis, plants and bacteria, glutamate => heme (M00121)
Cobalamin biosynthesis, cobyrinate a,c-diamide => cobalamin (M00122)
Siroheme biosynthesis, glutamyl-tRNA => siroheme (M00846)
